# Cell cycle organisation > DNA replication > telomere replication > telomere integrity maintenance complex > component STN1

Organism: Coffea canephora
Source: MapMan bin assignment (PLAZA 5.0)

Genes assigned to this bin (1):
- Cc01_g19180

Identifier: 13.2.5.2.1
Parent bin: Cell cycle organisation > DNA replication > telomere replication > telomere integrity maintenance complex
